A KEGG organism pathway
Organism: Streptococcus equi subsp. zooepidemicus H70 (Prokaryotes > Bacteria > Bacilli > Streptococcus)
The steps and any description are KEGG's general ones. This genome's genes are matched to them by orthology.

Reactions
- Phosphatidate => CDP-diacylglycerol. CTP + Phosphatidate <=> Diphosphate + CDP-diacylglycerol (R01799, EC 2.7.7.41). Catalysed by phosphatidate cytidylyltransferase: SZO_02000.
- 1,2-Diacyl-sn-glycerol => Phosphatidate. ATP + 1,2-Diacyl-sn-glycerol <=> ADP + Phosphatidate (R02240, EC 2.7.1.107). Catalysed by diacylglycerol kinase (ATP): SZO_11760.
- sn-Glycerol 3-phosphate <=> Glycerone phosphate. sn-Glycerol 3-phosphate + NAD+ <=> Glycerone phosphate + NADH + H+ (R00842, EC 1.1.1.94). Catalysed by glycerol-3-phosphate dehydrogenase (NAD(P)+): SZO_17500.
- 1-Acyl-sn-glycerol 3-phosphate => Phosphatidate. Phosphatidate + CoA <=> 1-Acyl-sn-glycerol 3-phosphate + Acyl-CoA (R02241, EC 2.3.1.51). Catalysed by 1-acyl-sn-glycerol-3-phosphate acyltransferase: SZO_13470.
- sn-Glycerol 3-phosphate <=> Glycerone phosphate. sn-Glycerol 3-phosphate + NADP+ <=> Glycerone phosphate + NADPH + H+ (R00844, EC 1.1.1.94). Catalysed by glycerol-3-phosphate dehydrogenase (NAD(P)+): SZO_17500.
- sn-Glycerol 3-phosphate => 1-Acyl-sn-glycerol 3-phosphate. Acyl phosphate + sn-Glycerol 3-phosphate <=> 1-Acyl-sn-glycerol 3-phosphate + Orthophosphate (R12241, EC 2.3.1.275). Catalysed by acyl phosphate:glycerol-3-phosphate acyltransferase: SZO_08220.
- CDP-diacylglycerol => Phosphatidylglycerophosphate. CDP-diacylglycerol + sn-Glycerol 3-phosphate <=> CMP + Phosphatidylglycerophosphate (R01801, EC 2.7.8.5). Catalysed by CDP-diacylglycerol---glycerol-3-phosphate 3-phosphatidyltransferase: SZO_19220.
- Phosphatidylglycerol => Cardiolipin. 2 Phosphatidylglycerol <=> Cardiolipin + Glycerol (R07390, EC 2.7.8.-). Catalysed by cardiolipin synthase A/B: SZO_10140.

Compounds on the reference map, across all species
Acyl-CoA; L-Serine; Acetaldehyde; sn-Glycerol 3-phosphate; Glycerone phosphate; Choline; Phosphatidylcholine; Ethanolamine; CDP-diacylglycerol; CDP-choline; Phosphatidylglycerol; Ethanolamine phosphate; Phosphatidylethanolamine; Phosphatidate; CDP-glycerol; CDP-ethanolamine; Choline phosphate; sn-Glycerol 1-phosphate; 1,2-Diacyl-sn-glycerol; sn-Glycero-3-phosphocholine; 1-Acyl-sn-glycerol 3-phosphate; 1-Phosphatidyl-D-myo-inositol; N-Methylethanolamine phosphate; sn-Glycero-3-phosphoethanolamine; Phosphatidyl-N-methylethanolamine; Acetylcholine; Phosphatidylserine; Acylglycerone phosphate; 1-Acylglycerophosphoinositol; L-Serine-phosphoethanolamine; Phosphatidylglycerophosphate; 2-Acyl-sn-glycerol 3-phosphate; 1-Acyl-sn-glycero-3-phosphocholine; 2-Acyl-sn-glycero-3-phosphocholine; Phosphatidyl-N-dimethylethanolamine; 1-Acyl-sn-glycero-3-phosphoethanolamine; 3-(O-Geranylgeranyl)-sn-glycerol 1-phosphate; 2,3-Bis-(O-geranylgeranyl)-sn-glycerol 1-phosphate; 2-Acyl-sn-glycero-3-phosphoethanolamine; 2-Acyl-sn-glycero-3-phosphoserine; Aminoacyl-phosphatidylglycerol; Cardiolipin; Triethanolamine; Diethanolamine; Phosphodimethylethanolamine; CDP-2,3-bis-(O-geranylgeranyl)-sn-glycerol; 1-Acyl-sn-glycero-3-phosphoserine; 1-Acyl-sn-glycero-3-phosphoglycerol; Monolysocardiolipin; Diacylglycerylhomoserine; Diacylglyceryl-N,N,N-trimethylhomoserine; 2,3-Bis-(O-geranylgeranyl)-sn-glycero-1-phospho-L-serine; 2,3-Bis-(O-phytanyl)-sn-glycerol 1-phosphate; Heptaprenylglyceryl phosphate; Heptaprenylglycerol; Diacetylheptaprenylglycerol

Name of this pathway: Glycerophospholipid metabolism - Streptococcus equi subsp. zooepidemicus H70
KEGG pathway seq00564
Class: Metabolism > Lipid metabolism

Related pathways
- Glycolysis / Gluconeogenesis; Glycine, serine and threonine metabolism; Glycerolipid metabolism; Inositol phosphate metabolism; Pyruvate metabolism
